L-tryptophan degradation via kynurenine pathway in Halomonas elongata DSM 2581

Class: Amino-acid degradation. Proteins placed by automatic annotation (unreviewed entries).

Sub-pathway: L-kynurenine from L-tryptophan
Step 1 of 2: tryptophan 2,3-dioxygenase (EC 1.13.11.11). Genes: kynA (HELO_1509, E1V742)
  L-tryptophan + O2 = N-formyl-L-kynurenine [RHEA:24536]
